# Integrated stress response (ISR) signaling pathway - Fibrella sp. ES10-3-2-2
KEGG pathway fib04156
Organism: Fibrella sp. ES10-3-2-2 (Prokaryotes > Bacteria > Bacteroidota > Fibrella)
Genes are placed on KEGG's reference pathway by orthology. The organism may not use every step.
Class: Cellular Processes > Cell growth and death

## Genes
A6C57_02990: molecular chaperone HtpG [K04079]
A6C57_01120: tRNA-Met [K14230]
A6C57_06435: tRNA-Met [K14230]
A6C57_17395: tRNA-Met [K14230]
A6C57_24975: tRNA-Met [K14230]
A6C57_18055: molecular chaperone DnaK [K04043]
groEL (A6C57_01420): molecular chaperone GroEL [K04077; EC 5.6.1.7]
